D-alanine biosynthesis in Actinomadura rubteroloni

Class: Amino-acid biosynthesis. Proteins placed by automatic annotation (unreviewed entries).

Sub-pathway: D-alanine from L-alanine
Step 1 of 1: alanine racemase (EC 5.1.1.1). Genes: alr (BTM25_39820, A0A2P4UJZ1)
  L-alanine = D-alanine [RHEA:20249]
